Organism: Arabidopsis thaliana

Receptors in cell-cell communication lists:
1. AT1G72590: listed by PlantPhoneDB; from STRING

Ligand: RGF7